Organism: Donghicola eburneus. Proteins placed by automatic annotation (unreviewed entries).

Sub-pathway: heme O from protoheme
Step 1 of 1: heme o synthase (EC 2.5.1.141). Genes: ctaB (KARMA_1297, A0A1M4MX79)
  heme b + (2E,6E)-farnesyl diphosphate + H2O = Fe(II)-heme o + diphosphate [RHEA:28070]

Pathway: heme O biosynthesis (porphyrin-containing compound metabolism) in Donghicola eburneus.
